# 487085 targets

Organism: Arabidopsis lyrata
Source: PlantRegMap
Method: promoter scan with the factor's binding motif, no further support

Genes with the motif in their promoter (1605):
943209, 893903, 490436, 922466, 480587, 892758, 487235, 489287, 486089, 928276, 938680, 479954, 329677, 470210, 347378, 355952, 906466, 945138, 333726, 934024, 486595, 489598, 932909, 916823, 913551,
943992, 938495, 928670, 490668, 495887, 893541, 484678, 470453, 915317, 496371, 494436, 924476, 335759, 925349, 354330, 928155, 471294, 346360, 925884, 327813, 345785, 320379, 929873, 930044, 480743,
475944, 894629, 473609, 891488, 316181, 488305, 496895, 494258, 487303, 941495, 485609, 478705, 940314, 485420, 891260, 945449, 945962, 479810, 921977, 482489, 340386, 945815, 926767, 497231, 496019,
350042, 324226, 488785, 358205, 947868, 489030, 927247, 887587, 895572, 492303, 485382, 948689, 497207, 332615, 917622, 475495, 352054, 479867, 911657, 917064, 343928, 488773, 494911, 929642, 471492,
943543, 919506, 922857, 497282, 491573, 473739, 927489, 926902, 930658, 471756, 932778, 481510, 480010, 470587, 473019, 945292, 897003, 915863, 357572, 887843, 926969, 952639, 480571, 925248, 940152,
892416, 477022, 318635, 476043, 951834, 481911, 905600, 318393, 893562, 951098, 935495, 917939, 936527, 922673, 908919, 929678, 318457, 325967, 481514, 486813, 489666, 476127, 474066, 940278, 334563,
495998, 476828, 479690, 337633, 474403, 496045, 929797, 471236, 936134, 493792, 930960, 906094, 923702, 915999, 891312, 493218, 921366, 470876, 471399, 484115, 932969, 935149, 896178, 345096, 311587,
476003, 311603, 933186, 915586, 311471, 895014, 485593, 944232, 948670, 492200, 916276, 903463, 897583, 898689, 930632, 951392, 490469, 936873, 489802, 470595, 931728, 495054, 924149, 939178, 477182,
919109, 483606, 474192, 943017, 344930, 331182, 344998, 476265, 491421, 931278, 897324, 471303, 489223, 324316, 493476, 484733, 937195, 476319, 484087, 928320, 492304, 945942, 942400, 930638, 328861,
952269, 477678, 937842, 914949, 475854, 474227, 930319, 348300, 925091, 493326, 485273, 950603, 487625, 935335, 891313, 496281, 897494, 321348, 333142, 488480, 475877, 494592, 480962, 943822, 475009,
344029, 925610, 321364, 354635, 485040, 346476, 913174, 907518, 929164, 945393, 479490, 482897, 496864, 489422, 487713, 929509, 931271, 928561, 473681, 326229, 492596, 490713, 473640, 949750, 928423,
493327, 484658, 472797, 478704, 916339, 940092, 493030, 327245, 936263, 950484, 887870, 494397, 936365, 946213, 921160, 357481, 925321, 475482, 926998, 932827, 492908, 921792, 890648, 932682, 481226,
891933, 485313, 359003, 927560, 325956, 318430, 493972, 492495, 889125, 472718, 475059, 951940, 486543, 336556, 489049, 952367, 358424, 928694, 923630, 920119, 478899, 924454, 949114, 470998, 338058,
910021, 488185, 933334, 471680, 930837, 931243, 325665, 944110, 474772, 904852, 485676, 495338, 926093, 496620, 489047, 489922, 947274, 949236, 907173, 486989, 923657, 479481, 321462, 482101, 483717,
496561, 347939, 925685, 890175, 346008, 474968, 927712, 896603, 342455, 931216, 329472, 928483, 925925, 484001, 484499, 896629, 488115, 910459, 915916, 920406, 353398, 333429, 489967, 935291, 949917,
916172, 921071, 493831, 495726, 473323, 470572, 894018, 915088, 487863, 893654, 915639, 935924, 490860, 474446, 489654, 493812, 933461, 471290, 479629, 926404, 924200, 945111, 495993, 496432, 493744,
904270, 943716, 889574, 488592, 945279, 322682, 937985, 485479, 494575, 917075, 931451, 323329, 477555, 496303, 478702, 477431, 902586, 942383, 927721, 927835, 319179, 488168, 490109, 900094, 492861,
471683, 930776, 497321, 471862, 948458, 484185, 480563, 486976, 934205, 475092, 482023, 318977, 916200, 490453, 892258, 918055, 472147, 339237, 933559, 331341, 946318, 490803, 338392, 327420, 922027,
941550, 922221, 927566, 494959, 489350, 919434, 936978, 315605, 485422, 471223, 488004, 479322, 314716, 889219, 933291, 924635, 479878, 333410, 939308, 486759, 490890, 486590, 905423, 495320, 894539,
477523, 942831, 945681, 320045, 936051, 925700, 928493, 901145, 488154, 940963, 479186, 356177, 890707, 938060, 486521, 487705, 477494, 487353, 471687, 472928, 471136, 471762, 492252, 482467, 923838,
481153, 492104, 945034, 486080, 924698, 894712, 891733, 495540, 480735, 942680, 475940, 323174, 925684, 472909, 930911, 950049, 925154, 487838, 931401, 952629, 904489, 480399, 937452, 907330, 489982,
922448, 490122, 345622, 492699, 471717, 940882, 470966, 488435, 359156, 892851, 485760, 895999, 470171, 934360, 951140, 316941, 493346, 357318, 943606, 932314, 473040, 485194, 914860, 474577, 471367,
483782, 889956, 481908, 942024, 924694, 484454, 495015, 489182, 941373, 352228, 470233, 942896, 939019, 925013, 901120, 918157, 471186, 943240, 486589, 947666, 484460, 916345, 491740, 483597, 937661,
904201, 496915, 494884, 497092, 476245, 907670, 480796, 488531, 354568, 331872, 942945, 928609, 895882, 472458, 479760, 470660, 472226, 492161, 943260, 483719, 477223, 483878, 487538, 357417, 497089,
947242, 915752, 900065, 913545, 478311, 949118, 948401, 497468, 924972, 929163, 940921, 945470, 928695, 896392, 495692, 314128, 490973, 944406, 912172, 924852, 312467, 898575, 481592, 471804, 922353,
887514, 928125, 479946, 330648, 489530, 916220, 475419, 327037, 473834, 490864, 914895, 929903, 491188, 493466, 483042, 950941, 906144, 932592, 898595, 480219, 487281, 949467, 487470, 497045, 471648,
930166, 925271, 343509, 336810, 948625, 484486, 927505, 493200, 925035, 945837, 935661, 942312, 479084, 919050, 907832, 496254, 907025, 483863, 923394, 936381, 491387, 478892, 947186, 473035, 489578,
916557, 477698, 925613, 905913, 323748, 471927, 918722, 920209, 888247, 920165, 946184, 937986, 470302, 325518, 477922, 489149, 937601, 939924, 890521, 935651, 485285, 928428, 888546, 322576, 489375,
357447, 888801, 944932, 941117, 490685, 919257, 923397, 925747, 478609, 928256, 480466, 935339, 482277, 935633, 478581, 349295, 483573, 925867, 470775, 483028, 480389, 938658, 485384, 479444, 949355,
480528, 891137, 887783, 478377, 934744, 330282, 476611, 470283, 493104, 472567, 489955, 901596, 481536, 473974, 907745, 489113, 937453, 939100, 493105, 493557, 896547, 484186, 489170, 904826, 478706,
924629, 488029, 935811, 949563, 932743, 925144, 945943, 921422, 913311, 950373, 324401, 907487, 893979, 927561, 942611, 489175, 918650, 476805, 319167, 481586, 936777, 952565, 488171, 939294, 492020,
946806, 485272, 896435, 905917, 893741, 337636, 479052, 913200, 318490, 485401, 924374, 482498, 356411, 477525, 478217, 496044, 941690, 941110, 481489, 945750, 477504, 927211, 950101, 486614, 485221,
922431, 472326, 481263, 472077, 907524, 898607, 887717, 342480, 488391, 476163, 356337, 924669, 491230, 896412, 932132, 937718, 925647, 343751, 914030, 903806, 907586, 908006, 933675, 919034, 927809,
475225, 924719, 946634, 470364, 486805, 944510, 343760, 474268, 495205, 337565, 489810, 494732, 891021, 921650, 489252, 494188, 494932, 924358, 484927, 474099, 478168, 476150, 473200, 939759, 492287,
487861, 496508, 482729, 929007, 494209, 481998, 496723, 496327, 941250, 900600, 471578, 482349, 949041, 475298, 913030, 327649, 493503, 483982, 925530, 471984, 474837, 951478, 328472, 324161, 488121,
319189, 472931, 914785, 485534, 940448, 473872, 942564, 476644, 948263, 337736, 917701, 482988, 906772, 489007, 916174, 492991, 494798, 908624, 946652, 486593, 479955, 484020, 483612, 470389, 473139,
949368, 470457, 943798, 477036, 485379, 897463, 495855, 477729, 484465, 944327, 950838, 352144, 334627, 484659, 900758, 932129, 475881, 477768, 921649, 473379, 477184, 936607, 937228, 477120, 477251,
473391, 890235, 493748, 915504, 929516, 934964, 920748, 919812, 947402, 949517, 327206, 324343, 492111, 943016, 475389, 951114, 314350, 946357, 483592, 311427, 930364, 930442, 905755, 911413, 324798,
324617, 948598, 471986, 887648, 888940, 477991, 474085, 915062, 495292, 941614, 927559, 351540, 925759, 484143, 923976, 488583, 925188, 474200, 945488, 891934, 486830, 477966, 480776, 480742, 495357,
926705, 930828, 481204, 486615, 470433, 493698, 494279, 495435, 311617, 484812, 323685, 489152, 484030, 947933, 487556, 946182, 471225, 476863, 476340, 480978, 351278, 471538, 489374, 347581, 470234,
942372, 486363, 484478, 942264, 910368, 906285, 891992, 915786, 484805, 474468, 922693, 472438, 489908, 942284, 933864, 485566, 470558, 923914, 472189, 484582, 922683, 951486, 890654, 949018, 472490,
911678, 472449, 910991, 473703, 495652, 936712, 479887, 915376, 492175, 941040, 920831, 477837, 356923, 942850, 489549, 493208, 470473, 473532, 900756, 929716, 479245, 952280, 476418, 328615, 493531,
491533, 951775, 496094, 934855, 911766, 892263, 478290, 488753, 473846, 946804, 488606, 481251, 942084, 471760, 948509, 471404, 319434, 944141, 324861, 899706, 947982, 474846, 922069, 338769, 470412,
486713, 320761, 918764, 922878, 493365, 934499, 353787, 474025, 471638, 915876, 906143, 934625, 493534, 477315, 951624, 485118, 930926, 474123, 947601, 481528, 925695, 923651, 899187, 941623, 939468,
918244, 919903, 891284, 897225, 336539, 341506, 333714, 474270, 925023, 331180, 936320, 936810, 480394, 359357, 899725, 952422, 474531, 942430, 492896, 321465, 893620, 482278, 920084, 949069, 475982,
329848, 313424, 477106, 476148, 938537, 484176, 493294, 933974, 930977, 910443, 474279, 477665, 486835, 929437, 332465, 478427, 934151, 929940, 928923, 913041, 927913, 486447, 494976, 497148, 472569,
491837, 908230, 940333, 481272, 486240, 937789, 951054, 495275, 905006, 359290, 898746, 493126, 907291, 947808, 920215, 913994, 483989, 478184, 929751, 328030, 490847, 949142, 496485, 938107, 483781,
492752, 905333, 336003, 482032, 887721, 941048, 950042, 910212, 358451, 900975, 488800, 337811, 486518, 919644, 919287, 494148, 911865, 355547, 940569, 481629, 912730, 330267, 935137, 947963, 929608,
909505, 920334, 471053, 495412, 493274, 908255, 943337, 478823, 935189, 330293, 919356, 924987, 320480, 900890, 951496, 491553, 895389, 314163, 472042, 338905, 918617, 933702, 916900, 934966, 942510,
917466, 491242, 943647, 945115, 313950, 347816, 314794, 483120, 344097, 896697, 495632, 495281, 494096, 483426, 337083, 937743, 946948, 485979, 933614, 934830, 930722, 472750, 486654, 478817, 478299,
936036, 474412, 936672, 930229, 494806, 474796, 496721, 479109, 484253, 481052, 898329, 335856, 491396, 490253, 473144, 333411, 482337, 331067, 912936, 482124, 477625, 496629, 357730, 494262, 488683,
494997, 936528, 354951, 314992, 487268, 890247, 918513, 927447, 938812, 477467, 890597, 937109, 912387, 490379, 922054, 945260, 474107, 927779, 904913, 491603, 492684, 891036, 473128, 945803, 494638,
938080, 493050, 474209, 342398, 904224, 944795, 322910, 948207, 489494, 907117, 939011, 943928, 913533, 484578, 496560, 488485, 908123, 950867, 481291, 932509, 918657, 896296, 920894, 939394, 471827,
902574, 472214, 928281, 475826, 472562, 912808, 934425, 477961, 927161, 471850, 472155, 495964, 494881, 475199, 949254, 326105, 488832, 354984, 924578, 494321, 325171, 908424, 480552, 490627, 486125,
480881, 942046, 488257, 314925, 908296, 494661, 354000, 952219, 488276, 482373, 497080, 471948, 492045, 490370, 913301, 472116, 478291, 349983, 491429, 931870, 494174, 315325, 493002, 323027, 480350,
489184, 472062, 936143, 947046, 931636, 946273, 484095, 492863, 891032, 478882, 930379, 355465, 329582, 359476, 928391, 926858, 933371, 311286, 921385, 890836, 473032, 485028, 477157, 492797, 927508,
925800, 492955, 949561, 473263, 931876, 476109, 488088, 940652, 480667, 482546, 946237, 912744, 912049, 936698, 482550, 490936, 945436, 489473, 939469, 496600, 919880, 489636, 474555, 914035, 903362,
932856, 339541, 495905, 935980, 947092, 477722, 471083, 350885, 487674, 320235, 317405, 492802, 478636, 941835, 486458, 887546, 488605, 940543, 487780, 480090, 475178, 481137, 476315, 494475, 484746,
313215, 490724, 486455, 922587, 924757, 896728, 915616, 336019, 485085, 329979, 479855, 471023, 494948, 906228, 336537, 933868, 891734, 926429, 921178, 487562, 358968, 930123, 940520, 926474, 496780,
908890, 481147, 941387, 919539, 938755, 484493, 347129, 482807, 897667, 947314, 946668, 487743, 496271, 926904, 487748, 495134, 341444, 356475, 359263, 937636, 495482, 902156, 903051, 916639, 476641,
950132, 904843, 333028, 483321, 477490, 913458, 907104, 495312, 472080, 476555, 942848, 471157, 490287, 356159, 333040, 470496, 947798, 496884, 485137, 929753, 887503, 471543, 494960, 481426, 489138,
472963, 494337, 324008, 952049, 952676, 332756, 496112, 932384, 475538, 929544, 496088, 481068, 483524, 326063, 485877, 488161, 473812, 485343, 314809, 480728, 479218, 914026, 320472, 344955, 492028,
947815, 937928, 933351, 327754, 940597, 919137, 471307, 929611, 903655, 472822, 476175, 497263, 470240, 941455, 892121, 931062, 339024, 897624, 910058, 480902, 931064, 483476, 490882, 913569, 489545,
490057, 950264, 481701, 887803, 348254, 888757, 496144, 931341, 926491, 481379, 472286, 895260, 479805, 483441, 895325, 473289, 313253, 484344, 318717, 914834, 948890, 329112, 919779, 470452, 935879,
493485, 906831, 948472, 480589, 943494
